Gut microbiome atlas model msp_0638: Phenylalanine, tyrosine and tryptophan biosynthesis
Organism: Enteroscipio rubneri (metagenomic species pangenome msp_0638)
12 reactions.
The model file names no subsystems; reactions are grouped by the subsystem or pathway that their identifiers have in BiGG, VMH, KEGG or MetaCyc, so a group may be only a fragment of its pathway.

1. L-Arogenate hydro-lyase (decarboxylating), EC 4.2.1.51, 4.2.1.91
   H+ + Pretyrosine → H2O + CO2 + L-Phenylalanine  (cytosol)

2. Phosphoenolpyruvate:D-erythrose-4-phosphate, EC 2.5.1.54, 4.1.2.15
   H2O + Phosphoenolpyruvate + D-Erythrose4-phosphate → Phosphate + H+ + DAHP  (cytosol)

3. 2-Dehydro-3-deoxy-D-arabino-heptonate 7-phosphate phosphate-lyase, EC 4.2.3.4, 4.6.1.3
   DAHP → Phosphate + H+ + 5-Dehydroquinate  (cytosol)

4. 3-Dehydroquinate hydro-lyase, EC 4.2.1.10
   5-Dehydroquinate → H2O + 3-Dehydroshikimate  (cytosol)

5. ATP:shikimate 3-phosphotransferase, EC 2.7.1.71
   ATP + Shikimate → ADP + 3-phosphoshikimate  (cytosol)

6. Phosphoenolpyruvate:3-phosphoshikimate, EC 2.5.1.19
   Phosphoenolpyruvate + 3-phosphoshikimate ⇌ Phosphate + H+ + 5-O--1-Carboxyvinyl-3-phosphoshikimate  (cytosol)

7. 5-O-(1-Carboxyvinyl)-3-phosphoshikimate phosphate-lyase, EC 4.2.3.5
   5-O--1-Carboxyvinyl-3-phosphoshikimate → Phosphate + H+ + Chorismate  (cytosol)

8. Chorismate pyruvatemutase, EC 5.4.99.5
   Chorismate → Prephenate  (cytosol)

9. Prephenate hydro-lyase (decarboxylating), EC 4.2.1.51, 4.2.1.91
   H+ + Prephenate → H2O + CO2 + Phenylpyruvate  (cytosol)

10. Prephenate:NAD+ oxidoreductase(decarboxylating), EC 1.3.1.12, 1.3.1.43, 1.3.1.52
   NAD + Prephenate → NADH + CO2 + p-hydroxyphenylpyruvate  (cytosol)

11. N-(5-Phospho-beta-D-ribosyl)anthranilate ketol-isomerase, EC 5.3.1.24
   N-5-phosphoribosyl-anthranilate ⇌ 1-(2-carboxyphenylamino)-1-deoxyribulose 5-phosphate  (cytosol)

12. 1-(2-Carboxyphenylamino)-1-deoxy-D-ribulose-5-phosphate, EC 4.1.1.48
   H+ + 1-(2-carboxyphenylamino)-1-deoxyribulose 5-phosphate → H2O + CO2 + Indoleglycerol phosphate  (cytosol)